One subsystem of EMBL GEMs Clostridium merdae Marseille P2953, a genome-scale metabolic model of Clostridium merdae Marseille P2953: 82 reactions and 39 genes.
The model file names no subsystems; reactions are grouped by the subsystem or pathway that their identifiers have in BiGG, VMH, KEGG or MetaCyc, so a group may be only a fragment of its pathway.

- AMP + ATP ⇌ 2 ADP in the cytosol. Adenylate kinase (EC 2.7.4.3), encoded by WP_085831979.1.
- AMP + GTP ⇌ ADP + GDP in the cytosol. Adentylate kinase (GTP) (EC 2.7.4.4), encoded by WP_085831979.1.
- 2 ATP + H+ → P1,P4-Bis(5'-adenosyl) tetraphosphate + Diphosphate in the cytosol. Ap4A synthetase (EC 2.7.7), encoded by WP_085832649.1.
- P1,P4-Bis(5'-adenosyl) tetraphosphate + H2O → 2 ADP + 2 H+ in the cytosol. Ap4A hydrolase (EC 3.6.1.41), no gene assigned.
- ATP + H+ + H2O → ITP + Ammonium in the cytosol. ATP amine hydrolysis (spontaneous) (EC 3.5.4.18), spontaneous (no gene).
- AMP + ITP ⇌ ADP + IDP in the cytosol. Adentylate kinase (ITP), encoded by WP_085831979.1.
- H2O + ITP → H+ + IDP + Phosphate in the cytosol. Nucleoside-triphosphatase (ITP) (EC 3.6.1.5), encoded by WP_085833404.1.
- H2O + ITP → H+ + IMP + Diphosphate in the cytosol. Nucleoside triphosphate pyrophosphorylase (itp) (EC 3.6.1.8), encoded by WP_085833032.1 or WP_085833654.1.
- ATP + CMP ⇌ ADP + CDP in the cytosol. Cytidylate kinase (CMP) (EC 2.7.4.25), encoded by WP_085833307.1.
- ATP + CDP ⇌ ADP + CTP in the cytosol. Nucleoside-diphosphate kinase (ATP:CDP) (EC 2.7.4.6), encoded by WP_085831979.1.
- CTP + H2O → CDP + H+ + Phosphate in the cytosol. Nucleoside-triphosphatase (CTP) (EC 3.6.1.5), encoded by WP_085833404.1.
- CDP + Reduced thioredoxin → DCDP + H2O + Oxidized thioredoxin in the cytosol. Ribonucleoside-diphosphate reductase (CDP) (EC 1.17.4.1), encoded by WP_085833221.1.
- ATP + DCMP ⇌ ADP + DCDP in the cytosol. Cytidylate kinase (dCMP) (EC 2.7.4.25), encoded by WP_085833307.1.
- ATP + DCDP ⇌ ADP + DCTP in the cytosol. Nucleoside-diphosphate kinase (ATP:dCDP) (EC 2.7.4.6), encoded by WP_085831979.1.
- DCTP + H+ + H2O → DUTP + Ammonium in the cytosol. DCTP deaminase (EC 3.5.4.13), encoded by WP_085831868.1.
- DUTP + H2O → DUMP + H+ + Diphosphate in the cytosol. DUTP diphosphatase (EC 3.6.1.23), encoded by WP_085831865.1.
- DUMP + H2O → Deoxyuridine + Phosphate in the cytosol. 5'-nucleotidase (dUMP) (EC 3.1.3.89), encoded by WP_085832112.1 or WP_085832384.1 or WP_085832570.1.
- Deoxyuridine + Phosphate ⇌ 2-Deoxy-D-ribose 1-phosphate + Uracil in the cytosol. Deoxyuridine phosphorylase (EC 2.4.2.4), encoded by WP_085832433.1 or WP_085832819.1.
- Deoxyadenosine + Phosphate ⇌ 2-Deoxy-D-ribose 1-phosphate + Adenine in the cytosol. Purine-nucleoside phosphorylase (Deoxyadenosine) (EC 2.4.2.1), encoded by WP_085832433.1.
- Deoxyinosine + Phosphate ⇌ 2-Deoxy-D-ribose 1-phosphate + Hypoxanthine in the cytosol. Purine-nucleoside phosphorylase (Deoxyinosine) (EC 2.4.2.4), no gene assigned.
- Phosphate + Thymidine ⇌ 2-Deoxy-D-ribose 1-phosphate + Thymine in the cytosol. Thymidine phosphorylase (EC 2.4.2.4), encoded by WP_085832819.1.
- Hypoxanthine + 5-Phospho-alpha-D-ribose 1-diphosphate → IMP + Diphosphate in the cytosol. Hypoxanthine phosphoribosyltransferase (Hypoxanthine) (EC 2.4.2.8), encoded by WP_085831996.1.
- Adenine + H+ + H2O → Hypoxanthine + Ammonium in the cytosol. Adenine deaminase (EC 3.5.4.2), encoded by WP_085833169.1.
- Adenine + 5-Phospho-alpha-D-ribose 1-diphosphate → AMP + Diphosphate in the cytosol. Adenine phosphoribosyltransferase (EC 2.4.2.8), encoded by WP_085834150.1.
- Adenosine + Phosphate ⇌ Adenine + Alpha-D-Ribose 1-phosphate in the cytosol. Purine-nucleoside phosphorylase (Adenosine) (EC 2.4.2.1), encoded by WP_085832433.1.
- Phosphate + Uridine ⇌ Alpha-D-Ribose 1-phosphate + Uracil in the cytosol. Pyrimidine-nucleoside phosphorylase (uracil) (EC 2.4.2.3), encoded by WP_085832819.1.
- 5-Phospho-alpha-D-ribose 1-diphosphate + Uracil → Diphosphate + UMP in the cytosol. Uracil phosphoribosyltransferase (EC 2.4.2.9), encoded by WP_085833565.1.
- H2O + UMP → Phosphate + Uridine in the cytosol. 5'-nucleotidase (UMP) (EC 3.1.3.5), encoded by WP_085832384.1 or WP_085832570.1.
- ATP + Uridine → ADP + H+ + UMP in the cytosol. Uridine kinase  ATPUridine (EC 2.7.1.48), encoded by WP_085833028.1.
- ATP + UMP ⇌ ADP + UDP in the cytosol. UMP kinase (EC 2.7.4.4), encoded by WP_085833273.1 or WP_085833307.1.
- GTP + Uridine → GDP + H+ + UMP in the cytosol. Uridine kinase (GTP:Uridine) (EC 2.7.1.48), encoded by WP_085833028.1.
- DUMP + 5,10-Methylenetetrahydrofolate → 7,8-Dihydrofolate + DTMP in the cytosol. Thymidylate synthase (EC 2.1.1.45), encoded by WP_085834004.1.
- ATP + DTMP ⇌ ADP + DTDP in the cytosol. DTMP kinase (EC 2.7.4.9), encoded by WP_085834003.1.
- ATP + DTDP ⇌ ADP + DTTP in the cytosol. Nucleoside-diphosphate kinase (ATP:dTDP) (EC 2.7.4.6), encoded by WP_085831979.1.
- DTTP + H2O → DTMP + H+ + Diphosphate in the cytosol. Nucleoside triphosphate pyrophosphorylase (dttp) (EC 3.6.1.19), encoded by WP_085833032.1.
- DTMP + H2O → Phosphate + Thymidine in the cytosol. 5'-nucleotidase (dTMP) (EC 3.1.3.89), encoded by WP_085832112.1 or WP_085832384.1 or WP_085832570.1.
- ATP + DUMP ⇌ ADP + DUDP in the cytosol. Uridylate kinase (dUMP) (EC 2.7.4.9), encoded by WP_085833273.1 or WP_085833307.1.
- ATP + DUDP ⇌ ADP + DUTP in the cytosol. Nucleoside-diphosphate kinase (ATP:dUDP) (EC 2.7.4.6), encoded by WP_085831979.1.
- DCTP + H2O → DCMP + H+ + Diphosphate in the cytosol. Nucleoside triphosphate pyrophosphorylase (dctp) (EC 3.6.1.65), encoded by WP_085832451.1 or WP_085833032.1.
- DCMP + H2O → Deoxycytidine + Phosphate in the cytosol. 5'-nucleotidase (dCMP) (EC 3.1.3.89), encoded by WP_085832112.1 or WP_085832570.1.
- Deoxycytidine + H+ + H2O → Deoxyuridine + Ammonium in the cytosol. Deoxycytidine deaminase (EC 3.5.4.5), encoded by WP_085832427.1.
- CTP + H2O → CMP + H+ + Diphosphate in the cytosol. Nucleoside triphosphate pyrophosphorylase (ctp) (EC 3.6.1.8), encoded by WP_085832451.1 or WP_085833032.1.
- CTP + Reduced thioredoxin → DCTP + H2O + Oxidized thioredoxin in the cytosol. Ribonucleoside triphosphate reductase  CTP (EC 1.17.4.2), encoded by WP_085831840.1.
- 2 GTP → 2 Diphosphate + Cyclic diguanosine monophosphate in the cytosol. Diguanylate cyclase, encoded by WP_085832192.1 or WP_085832354.1 or WP_085832392.1 or WP_085832976.1 or WP_085833630.1 or WP_085834155.1 or WP_085834220.1 or WP_085834221.1 or WP_085834355.1.
- GTP + H+ + H2O → Ammonium + XTP in the cytosol. GTP amine hydrolysis (spontaneous), spontaneous (no gene).
- H2O + XTP → H+ + Diphosphate + Xanthosine 5'-phosphate in the cytosol. Nucleoside triphosphate pyrophosphorylase (xtp) (EC 3.6.1.66), encoded by WP_085833654.1.
- H2O + Xanthosine 5'-phosphate → Phosphate + Xanthosine in the cytosol. 5'-nucleotidase (XMP) (EC 3.1.3.5), encoded by WP_085832570.1.
- Guanine + 5-Phospho-alpha-D-ribose 1-diphosphate → GMP + Diphosphate in the cytosol. Guanine phosphoribosyltransferase (EC 2.4.2.8), encoded by WP_085831996.1 or WP_085834150.1.
- ATP + GMP ⇌ ADP + GDP in the cytosol. Guanylate kinase (GMP:ATP) (EC 2.7.4.8), encoded by WP_085833414.1 or WP_085834251.1.
- GMP + H2O → Guanosine + Phosphate in the cytosol. 5'-nucleotidase (GMP) (EC 3.1.3.5), encoded by WP_085832570.1.
- ATP + Guanosine → ADP + GMP + H+ in the cytosol. Guanosine kinase (EC 2.7.1.73), no gene assigned.
- H2O + 5-Phosphoguanylyl(3->5)guanosine → 2 GMP + H+ in the cytosol. Linear diguanylate phosphodiesterase, no gene assigned.
- ATP + GDP ⇌ ADP + GTP in the cytosol. Nucleoside-diphosphate kinase (ATP:GDP) (EC 2.7.4.6), encoded by WP_085831979.1.
- ATP + UDP ⇌ ADP + UTP in the cytosol. Nucleoside-diphosphate kinase (ATP:UDP) (EC 2.7.4.6), encoded by WP_085831979.1.
- H2O + UTP → H+ + Diphosphate + UMP in the cytosol. Nucleoside triphosphate pyrophosphorylase (utp) (EC 3.6.1.8), encoded by WP_085833032.1.
- Reduced thioredoxin + UTP → DUTP + H2O + Oxidized thioredoxin in the cytosol. Ribonucleoside triphosphate reductase  UTP (EC 1.17.4.2), encoded by WP_085831840.1.
- ATP + H+ + Nicotinate D-ribonucleotide ⇌ Deamino-NAD+ + Diphosphate in the cytosol. Nicotinate-nucleotide adenylyltransferase (EC 2.7.7.18), encoded by WP_085834333.1.
- CMP + H2O → Cytidine + Phosphate in the cytosol. 5'-nucleotidase (CMP) (EC 3.1.3.91), encoded by WP_085832570.1.
- Cytidine + H+ + H2O → Ammonium + Uridine in the cytosol. Cytidine deaminase (EC 3.5.4.5), encoded by WP_085832427.1.
- Cytidine + GTP → CMP + GDP + H+ in the cytosol. Cytidine kinase (GTP) (EC 2.7.1.48), encoded by WP_085833028.1.
- AMP + H2O → Adenosine + Phosphate in the cytosol. 5'-nucleotidase (AMP) (EC 3.1.3.5), encoded by WP_085832570.1.
- Adenosine + ATP → ADP + AMP + H+ in the cytosol. Adenosine kinase (EC 2.7.1.74), encoded by WP_085831979.1.
- GTP + H2O → GDP + H+ + Phosphate in the cytosol. Nucleoside-triphosphatase (GTP) (EC 3.6.5.6), encoded by WP_085833404.1.
- GTP + H2O → GMP + H+ + Diphosphate in the cytosol. Nucleoside triphosphate pyrophosphorylase (gtp) (EC 3.6.1.8), encoded by WP_085833032.1.
- ATP + H2O → AMP + H+ + Diphosphate in the cytosol. Nucleoside triphosphate pyrophosphorylase (atp) (EC 3.6.1.8), encoded by WP_085833032.1.
- ADP + Reduced thioredoxin → DADP + H2O + Oxidized thioredoxin in the cytosol. Ribonucleoside-diphosphate reductase (ADP) (EC 1.17.4.1), encoded by WP_085833221.1.
- ATP + DAMP ⇌ ADP + DADP in the cytosol. Deoxyadenylate kinase (EC 2.7.4.3), encoded by WP_085831979.1 or WP_085832797.1.
- ATP + DADP ⇌ ADP + DATP in the cytosol. Nucleoside-diphosphate kinase (ATP:dADP) (EC 2.7.4.6), encoded by WP_085831979.1.
- DATP + H+ + H2O → DITP + Ammonium in the cytosol. DATP amine hydrolysis (spontaneous), spontaneous (no gene).
- DITP + H2O → DIMP + H+ + Diphosphate in the cytosol. Nucleoside triphosphate pyrophosphorylase (ditp) (EC 3.6.1.66), encoded by WP_085833032.1 or WP_085833654.1.
- DIMP + H2O → Deoxyinosine + Phosphate in the cytosol. 5'-nucleotidase (dIMP), encoded by WP_085832112.1.
- DATP + H2O → DAMP + H+ + Diphosphate in the cytosol. Nucleoside triphosphate pyrophosphorylase (datp) (EC 3.6.1.19), encoded by WP_085833032.1.
- DAMP + H2O → Deoxyadenosine + Phosphate in the cytosol. 5'-nucleotidase (dAMP) (EC 3.1.3.89), encoded by WP_085832112.1 or WP_085832570.1.
- GDP + Reduced thioredoxin → DGDP + H2O + Oxidized thioredoxin in the cytosol. Ribonucleoside-diphosphate reductase (GDP) (EC 1.17.4.1), encoded by WP_085833221.1.
- ATP + DGMP ⇌ ADP + DGDP in the cytosol. Deoxyguanylate kinase (dGMP:ATP) (EC 2.7.4.8), encoded by WP_085833414.1 or WP_085834251.1.
- ATP + DGDP ⇌ ADP + DGTP in the cytosol. Nucleoside-diphosphate kinase (ATP:dGDP) (EC 2.7.4.6), encoded by WP_085831979.1.
- DGTP + H2O → DGMP + H+ + Diphosphate in the cytosol. Nucleoside triphosphate pyrophosphorylase (dgtp) (EC 3.6.1.19), encoded by WP_085833032.1.
- DGMP + H2O → Deoxyguanosine + Phosphate in the cytosol. 5'-nucleotidase (dGMP) (EC 3.1.3.89), encoded by WP_085832112.1 or WP_085832570.1.
- DGTP + H2O → Deoxyguanosine + Inorganic triphosphate in the cytosol. Nucleoside triphosphate tripolyhydrolase (EC 3.1.5.1), encoded by WP_085832245.1.
- Reduced thioredoxin + UDP → DUDP + H2O + Oxidized thioredoxin in the cytosol. Ribonucleoside-diphosphate reductase (UDP) (EC 1.17.4.1), encoded by WP_085833221.1.
- ATP + Reduced thioredoxin → DATP + H2O + Oxidized thioredoxin in the cytosol. Ribonucleoside triphosphate reductase  ATP (EC 1.17.4.2), encoded by WP_085831840.1.
- GTP + Reduced thioredoxin → DGTP + H2O + Oxidized thioredoxin in the cytosol. Ribonucleoside triphosphate reductase  GTP (EC 1.17.4.2), encoded by WP_085831840.1.

Genes: WP_085833169.1, WP_085831979.1, WP_085834150.1, WP_085832649.1, WP_085832427.1, WP_085833028.1, WP_085833307.1, WP_085832797.1, WP_085831868.1, WP_085833414.1, WP_085834251.1, WP_085832192.1, WP_085832354.1, WP_085832392.1, WP_085832976.1, WP_085833630.1, WP_085834155.1, WP_085834220.1, WP_085834221.1, WP_085834355.1, WP_085834003.1, WP_085832433.1, WP_085832819.1, WP_085831865.1, WP_085831996.1, WP_085834333.1, WP_085832112.1, WP_085832384.1, WP_085832570.1, WP_085833404.1, WP_085833032.1, WP_085833654.1, WP_085832451.1, WP_085832245.1, WP_085833221.1, WP_085831840.1, WP_085834004.1, WP_085833273.1, WP_085833565.1

Subsystem: Nucleotide Salvage Pathway